Organism: Allium sativum
Source: MapMan bin assignment (PLAZA 5.0)

Genes assigned to this bin (2):
- Asa7G07179
- Asa7G07170

MapMan bin: RNA biosynthesis > organelle machinery > RNA polymerase activities > plastid-encoded RNA polymerase (PEP) complex > essential co-factor components > component PAP4/FSD3
Identifier: 15.6.1.2.2.4
Parent bin: RNA biosynthesis > organelle machinery > RNA polymerase activities > plastid-encoded RNA polymerase (PEP) complex > essential co-factor components
